Organism: Candidatus Campbellbacteria bacterium GW2011 OD1 34 28, genome GCA_001029775.1 (Other_Bacteria); 2 of 8 orthologous groups of one pathway present.

- Rpe, Ribulose-5-phosphate 3-epimerase (COG0036; EC 5.1.3.1): UR58_C0001G0367 (AKM84084.1, 217 aa)
  D-ribulose 5-phosphate = D-xylulose 5-phosphate
- RpiB, Ribose 5-phosphate isomerase B (COG0698; EC 5.3.1.6): UR58_C0001G0366 (AKM84083.1, 150 aa)
  aldehydo-D-ribose 5-phosphate = D-ribulose 5-phosphate
Not found in this genome: Zwf (COG0364), Pgl (COG0363), Gnd (COG0362), RpiA (COG0120), TktA (COG0021), TalB (COG0176)

Pathway or system: Pentose phosphate pathway.
